Nitrogen metabolism - Nocardiopsis eucommiae
KEGG pathway nec00910
Organism: Nocardiopsis eucommiae (Prokaryotes > Bacteria > Actinomycetota > Nocardiopsis)
The steps and any description are KEGG's general ones. This genome's genes are matched to them by orthology.
Class: Metabolism > Energy metabolism

## Reactions
Nitrate <=> Nitrite. Nitrite + Acceptor + H2O <=> Nitrate + Reduced acceptor (R00798, EC 1.7.99.-). Catalysed by nitrate reductase gamma subunit: narI (KGD82_25335).
Nitrate => Nitrite. Nitrate + Hydroquinone <=> Nitrite + Quinone + H2O (R09497, EC 1.7.5.1). Catalysed by nitrate reductase gamma subunit: narI.
Ammonia => L-Glutamine. ATP + L-Glutamate + Ammonia <=> ADP + Orthophosphate + L-Glutamine (R00253, EC 6.3.1.2). Catalysed by glutamine synthetase: glnA (KGD82_08730).
